Arginine and proline metabolism - Pseudomonas bubulae
KEGG pathway pbub00330
Organism: Pseudomonas bubulae (Prokaryotes > Bacteria > other Gammaproteobacteria > Pseudomonas)
Derived from the reference map by orthology, which does not show that the pathway is active here.
Only part of this genome's gene assignments is listed here.
Class: Metabolism > Amino acid metabolism

Arginine succinyltransferase pathway, arginine => glutamate (module M00879, complete in this genome)
1) L-Arginine => N2-Succinyl-L-arginine. Succinyl-CoA + L-Arginine <=> CoA + N2-Succinyl-L-arginine (R00832, EC 2.3.1.109). Catalysed by arginine N-succinyltransferase: astA (V6B39_21240), aruF (V6B39_21245).
2) N2-Succinyl-L-arginine => N2-Succinyl-L-ornithine. N2-Succinyl-L-arginine + 2 H2O <=> N2-Succinyl-L-ornithine + CO2 + 2 Ammonia (R04189, EC 3.5.3.23). Catalysed by succinylarginine dihydrolase: astB (V6B39_21230).
3) N2-Succinyl-L-ornithine => N-Succinyl-L-glutamate 5-semialdehyde. Reaction R04217.
4) N-Succinyl-L-glutamate 5-semialdehyde => N-Succinyl-L-glutamate. N-Succinyl-L-glutamate 5-semialdehyde + NAD+ + H2O <=> N-Succinyl-L-glutamate + NADH + H+ (R05049, EC 1.2.1.71). Catalysed by succinylglutamic semialdehyde dehydrogenase: astD (V6B39_21235).
5) N-Succinyl-L-glutamate => L-Glutamate. N-Succinyl-L-glutamate + H2O <=> L-Glutamate + Succinate (R00411, EC 3.5.1.96). Catalysed by succinylglutamate desuccinylase: astE (V6B39_21220).

Proline biosynthesis, glutamate => proline (module M00015, complete in this genome)
1) L-Glutamate => L-Glutamyl 5-phosphate. ATP + L-Glutamate <=> ADP + L-Glutamyl 5-phosphate (R00239, EC 2.7.2.11). Catalysed by glutamate 5-kinase: proB (V6B39_07755).
2) L-Glutamyl 5-phosphate => L-Glutamate 5-semialdehyde. Reaction R03313.
3) L-Glutamate 5-semialdehyde <=> (S)-1-Pyrroline-5-carboxylate. L-Glutamate 5-semialdehyde <=> (S)-1-Pyrroline-5-carboxylate + H2O (R03314). Non-enzymatic.
4) (S)-1-Pyrroline-5-carboxylate <=> L-Proline. L-Proline + NADP+ <=> (S)-1-Pyrroline-5-carboxylate + NADPH + H+ (R01251, EC 1.5.1.2). Catalysed by pyrroline-5-carboxylate reductase: proC (V6B39_05650).

Proline degradation, proline => glutamate (module M00970, complete in this genome)
1) L-Proline => (S)-1-Pyrroline-5-carboxylate. L-Proline + Quinone <=> (S)-1-Pyrroline-5-carboxylate + Hydroquinone (R01253, EC 1.5.5.2). Catalysed by RHH-type transcriptional regulator, proline utilization regulon repressor / proline dehydrogenase / delta 1-pyrroline-5-carboxylate dehydrogenase: putA (V6B39_02015).
2) (S)-1-Pyrroline-5-carboxylate <=> L-Glutamate 5-semialdehyde. L-Glutamate 5-semialdehyde <=> (S)-1-Pyrroline-5-carboxylate + H2O (R03314). Non-enzymatic.
3) L-Glutamate 5-semialdehyde => L-Glutamate. L-Glutamate 5-semialdehyde + NADP+ + H2O <=> L-Glutamate + NADPH + H+ (R13148, EC 1.2.1.88). Catalysed by RHH-type transcriptional regulator, proline utilization regulon repressor / proline dehydrogenase / delta 1-pyrroline-5-carboxylate dehydrogenase: putA.

Polyamine biosynthesis, arginine => agmatine => putrescine => spermidine (module M00133, partly present)
1) L-Arginine => Agmatine. L-Arginine <=> Agmatine + CO2 (R00566, EC 4.1.1.19). Catalysed by arginine decarboxylase: speA (V6B39_01175).
2) Agmatine => Putrescine. Reaction R01157.
3) New starting compound: S-Adenosyl-L-methionine => S-Adenosylmethioninamine. S-Adenosyl-L-methionine + H+ <=> S-Adenosylmethioninamine + CO2 (R00178, EC 4.1.1.50). Catalysed by S-adenosylmethionine decarboxylase: speD (V6B39_06235).
4) S-Adenosylmethioninamine + Putrescine => Spermidine. S-Adenosylmethioninamine + Putrescine <=> 5'-Methylthioadenosine + Spermidine (R01920, EC 2.5.1.16). Catalysed by spermidine synthase: speE (V6B39_18805).

Further reactions
- (S)-1-Pyrroline-5-carboxylate <=> L-Proline. L-Proline + NAD+ <=> (S)-1-Pyrroline-5-carboxylate + NADH + H+ (R01248, EC 1.5.1.2). Catalysed by pyrroline-5-carboxylate reductase: proC.
- 4-Guanidinobutanamide => 4-Guanidinobutanoate. 4-Guanidinobutanamide + H2O <=> 4-Guanidinobutanoate + Ammonia (R03180, EC 3.5.1.4). Catalysed by amidase: V6B39_14020.
- 4-Guanidinobutanoate <=> 4-Aminobutanoate. 4-Guanidinobutanoate + H2O <=> 4-Aminobutanoate + Urea (R01990, EC 3.5.3.7). Catalysed by guanidinobutyrase: speB (V6B39_19575).
- Agmatine => N-Carbamoylputrescine. Agmatine + H2O <=> N-Carbamoylputrescine + Ammonia (R01416, EC 3.5.3.12). Catalysed by agmatine deiminase: aguA (V6B39_02925).
- Creatinine => N-Methylhydantoin. Creatinine + H2O <=> N-Methylhydantoin + Ammonia (R02922, EC 3.5.4.21). Catalysed by cytosine/creatinine deaminase: V6B39_17845.
- L-Glutamate 5-semialdehyde => L-Glutamate. L-Glutamate 5-semialdehyde + NAD+ + H2O <=> L-Glutamate + NADH + H+ (R00245, EC 1.2.1.88). Catalysed by RHH-type transcriptional regulator, proline utilization regulon repressor / proline dehydrogenase / delta 1-pyrroline-5-carboxylate dehydrogenase: putA.
- (S)-1-Pyrroline-5-carboxylate => L-Glutamate. (S)-1-Pyrroline-5-carboxylate + NAD+ + 2 H2O <=> L-Glutamate + NADH + H+ (R00707, EC 1.2.1.88). Catalysed by RHH-type transcriptional regulator, proline utilization regulon repressor / proline dehydrogenase / delta 1-pyrroline-5-carboxylate dehydrogenase: putA.
- L-1-Pyrroline-3-hydroxy-5-carboxylate => Hydroxyproline. Hydroxyproline + NAD+ <=> L-1-Pyrroline-3-hydroxy-5-carboxylate + NADH + H+ (R03291, EC 1.5.1.2). Catalysed by pyrroline-5-carboxylate reductase: proC.
- L-1-Pyrroline-3-hydroxy-5-carboxylate => Hydroxyproline. Hydroxyproline + NADP+ <=> L-1-Pyrroline-3-hydroxy-5-carboxylate + NADPH + H+ (R03293, EC 1.5.1.2). Catalysed by pyrroline-5-carboxylate reductase: proC.
- L-4-Hydroxyglutamate semialdehyde => L-erythro-4-Hydroxyglutamate. L-erythro-4-Hydroxyglutamate + NADH + H+ <=> L-4-Hydroxyglutamate semialdehyde + NAD+ + H2O (R05051, EC 1.2.1.88). Catalysed by RHH-type transcriptional regulator, proline utilization regulon repressor / proline dehydrogenase / delta 1-pyrroline-5-carboxylate dehydrogenase: putA.
- L-1-Pyrroline-3-hydroxy-5-carboxylate => L-erythro-4-Hydroxyglutamate. L-1-Pyrroline-3-hydroxy-5-carboxylate + NAD+ + 2 H2O <=> L-erythro-4-Hydroxyglutamate + NADH + H+ (R04444, EC 1.2.1.88). Catalysed by RHH-type transcriptional regulator, proline utilization regulon repressor / proline dehydrogenase / delta 1-pyrroline-5-carboxylate dehydrogenase: putA.
- L-1-Pyrroline-3-hydroxy-5-carboxylate => L-erythro-4-Hydroxyglutamate. L-1-Pyrroline-3-hydroxy-5-carboxylate + NADP+ + 2 H2O <=> L-erythro-4-Hydroxyglutamate + NADPH + H+ (R04445, EC 1.2.1.88). Catalysed by RHH-type transcriptional regulator, proline utilization regulon repressor / proline dehydrogenase / delta 1-pyrroline-5-carboxylate dehydrogenase: putA.
- Peptide => L-Proline. Peptide + H2O <=> L-Proline + Peptide (R00135, EC 3.4.11.5). Catalysed by proline iminopeptidase: pip (V6B39_02445).

Modules complete in this genome
- Proline biosynthesis, glutamate => proline (M00015)
- Arginine succinyltransferase pathway, arginine => glutamate (M00879)
- Proline degradation, proline => glutamate (M00970)
